MapMan bin: Protein biosynthesis > ribosome biogenesis > small ribosomal subunit (SSU) > SSU proteome > component RPS16
Species: Medicago truncatula
Database: MapMan bin assignment (PLAZA 5.0)
Identifier: 17.1.3.1.18
Parent bin: Protein biosynthesis > ribosome biogenesis > small ribosomal subunit (SSU) > SSU proteome

Genes assigned to this bin (4):
- Medtr4g085580
- Medtr5g075240
- Medtr8g106020
- Medtr8g106080
